Lipid IV(A) biosynthesis in Phaeovulum vinaykumarii

Class: Glycolipid biosynthesis. Proteins placed by automatic annotation (unreviewed entries).

Sub-pathway: lipid IV(A) from (3R)-3-hydroxytetradecanoyl-[acyl-carrier-protein] and UDP-N-acetyl-alpha-D-glucosamine
Step 2 of 6: UDP-3-O-acyl-N-acetylglucosamine deacetylase (EC 3.5.1.108). Genes: lpxC (SAMN05421795_10785, A0A1N7MGI6)
  a UDP-3-O-[(3R)-3-hydroxyacyl]-N-acetyl-alpha-D-glucosamine + H2O = a UDP-3-O-[(3R)-3-hydroxyacyl]-alpha-D-glucosamine + acetate [RHEA:67816]
Step 6 of 6: tetraacyldisaccharide 4'-kinase (EC 2.7.1.130). Genes: lpxK (SAMN05421795_102381, A0A1N7L0A9)
  a lipid A disaccharide + ATP = a lipid IVA + ADP + H(+) [RHEA:67840]
